# Base excision repair - Stenotrophomonas forensis
KEGG pathway sfoe03410
Organism: Stenotrophomonas forensis (Prokaryotes > Bacteria > other Gammaproteobacteria > Stenotrophomonas)
Projected from a reference pathway through KEGG orthologs, so not all of it need apply to this organism.
Only part of this genome's gene assignments is listed here.
Class: Genetic Information Processing > Replication and repair

Genes:
xth (K5L94_01510): exodeoxyribonuclease III [K01142; EC 3.1.11.2]
xth (K5L94_21575): exodeoxyribonuclease III [K01142; EC 3.1.11.2]
ligA (K5L94_14555): DNA ligase (NAD+) [K01972; EC 6.5.1.2]
polA (K5L94_21430): DNA polymerase I [K02335; EC 2.7.7.7]
mutY (K5L94_09350): A/G-specific adenine glycosylase [K03575; EC 3.2.2.31]
ung (K5L94_20100): uracil-DNA glycosylase [K03648; EC 3.2.2.27]
recJ (K5L94_10700): single-stranded-DNA-specific exonuclease [K07462; EC 3.1.-.-]
mutM (K5L94_00210): formamidopyrimidine-DNA glycosylase [K10563; EC 3.2.2.23, 4.2.99.18]
nth (K5L94_07315): endonuclease III [K10773; EC 3.2.2.-, 4.2.99.18]
K5L94_02420: UdgX family uracil-DNA binding protein [K21929; EC 3.2.2.27]
